Menaquinone biosynthesis in Mycobacterium kumamotonense

Class: Quinol/quinone metabolism. Proteins placed by automatic annotation (unreviewed entries).

Sub-pathway: menaquinol from 1,4-dihydroxy-2-naphthoate
Step 1 of 2: 1,4-dihydroxy-2-naphthoate polyprenyltransferase (EC 2.5.1.74). Genes: menA (ACT18_10390, A0A1B8SGR6)
  an all-trans-polyprenyl diphosphate + 1,4-dihydroxy-2-naphthoate + H(+) = a 2-demethylmenaquinol + CO2 + diphosphate [RHEA:26478]
Step 2 of 2: demethylmenaquinone methyltransferase (EC 2.1.1.163). Genes: menG (ACT18_10240, A0A1B8SGN3)
  a 2-demethylmenaquinol + S-adenosyl-L-methionine = a menaquinol + S-adenosyl-L-homocysteine + H(+) [RHEA:42640]

Not placed at a step:
Member: o-succinylbenzoate synthase (EC 4.2.1.113). Genes: menC (ACT18_10270, A0A1B8SGP6)
  (1R,6R)-6-hydroxy-2-succinyl-cyclohexa-2,4-diene-1-carboxylate = 2-succinylbenzoate + H2O [RHEA:10196]
Member: 2-succinyl-5-enolpyruvyl-6-hydroxy-3-cyclohexene-1-carboxylic-acid synthase (EC 2.2.1.9). Genes: menD (ACT18_10255, A0A1B8SGL5)
  isochorismate + 2-oxoglutarate + H(+) = 5-enolpyruvoyl-6-hydroxy-2-succinyl-cyclohex-3-ene-1-carboxylate + CO2 [RHEA:25593]
Member: 1,4-dihydroxy-2-naphthoyl-CoA synthase (EC 4.1.3.36). Genes: menB (ACT18_10325, A0A1B8SGL7)
  2-succinylbenzoyl-CoA + H(+) = 1,4-dihydroxy-2-naphthoyl-CoA + H2O [RHEA:26562]
